One subsystem of 1202713.3 (emmamglass/ProbioticsAndWomensHealth), a genome-scale metabolic model of Paenalcaligenes suwonensis: 4 reactions and 4 genes.
The model file names no subsystems; reactions are grouped by the subsystem or pathway that their identifiers have in BiGG, VMH, KEGG or MetaCyc, so a group may be only a fragment of its pathway.
The model names genes by KEGG entries, such as pve:UC34_07050. These are probably homologs, not this organism's own genes.

1. 3-Hydroxy-9,10-Secoandrosta-1,3,5(10)-Triene-9,17-Dione,Fmnh2:Oxygen Oxidoreductase, EC 1.14.14.12
   3-HSA + FMNH2 + O2 -> FMN + 3,4-Dihydroxy-9,10-secoandrosta-1,3,5(10)-triene-9,17-dione + H2O  (cytosol)
   Genes: pve:UC34_07050 or colw:A3Q33_18570

2. Androsta-1,4-Diene-3,17-Dione,Nadh:Oxygen Oxidoreductase (9Alpha-Hydroxylating), EC 1.14.13.142
   1,4-Androstadiene-3,17-dione + NADH + O2 + H+ -> 9alpha-Hydroxyandrosta-1,4-diene-3,17-dione + H2O + NAD  (cytosol)
   Genes: rpy:Y013_19255

3. epiandrosterone:NAD+ oxidoreductase, EC 1.1.1.51
   Epiandrosterone + NAD <-> Androstanedione + NADH + H+  (cytosol)
   Genes: kna:B0W47_14495

4. Dehydroepiandrosterone:Nad+ Oxidoreductase, EC 1.1.1.145, 1.1.1.51
   NAD + DHA <-> 5-Androstene-3,17-dione + NADH + H+  (cytosol)
   Genes: kna:B0W47_14495

Genes: pve:UC34_07050, colw:A3Q33_18570, rpy:Y013_19255, kna:B0W47_14495

Subsystem: Steroid degradation